Lipoprotein biosynthesis (diacylglyceryl transfer) in Marinitenerispora sediminis

Class: Protein modification. Proteins placed by automatic annotation (unreviewed entries).

Member: phosphatidylglycerol--prolipoprotein diacylglyceryl transferase (EC 2.5.1.145). Genes: lgt (DEF24_25325, A0A368T1Y3)
  L-cysteinyl-[prolipoprotein] + a 1,2-diacyl-sn-glycero-3-phospho-(1'-sn-glycerol) = an S-1,2-diacyl-sn-glyceryl-L-cysteinyl-[prolipoprotein] + sn-glycerol 1-phosphate + H(+) [RHEA:56712]
